A KEGG organism pathway
Organism: Pseudodesulfovibrio sediminis (Prokaryotes > Bacteria > Thermodesulfobacteriota > Pseudodesulfovibrio)
Genes are placed on KEGG's reference pathway by orthology. The organism may not use every step.

Reactions:
L-Tyrosine => L-Tyrosyl-tRNA(Tyr). ATP + L-Tyrosine + tRNA(Tyr) <=> AMP + Diphosphate + L-Tyrosyl-tRNA(Tyr) (R02918, EC 6.1.1.1). Catalysed by tyrosyl-tRNA synthetase: tyrS1 (PSDVSF_25820).
L-Alanine => L-Alanyl-tRNA. ATP + L-Alanine + tRNA(Ala) <=> AMP + Diphosphate + L-Alanyl-tRNA (R03038, EC 6.1.1.7). Catalysed by alanyl-tRNA synthetase: alaS (PSDVSF_15420).
L-Arginine => L-Arginyl-tRNA(Arg). ATP + L-Arginine + tRNA(Arg) <=> AMP + Diphosphate + L-Arginyl-tRNA(Arg) (R03646, EC 6.1.1.19). Catalysed by arginyl-tRNA synthetase: argS (PSDVSF_25780).
L-Asparagine => L-Asparaginyl-tRNA(Asn). ATP + L-Asparagine + tRNA(Asn) <=> AMP + Diphosphate + L-Asparaginyl-tRNA(Asn) (R03648, EC 6.1.1.22). Catalysed by asparaginyl-tRNA synthetase: asnS (PSDVSF_01830).
L-Asparaginyl-tRNA(Asn) => L-Aspartyl-tRNA(Asn). L-Asparaginyl-tRNA(Asn) + L-Glutamate + Orthophosphate + ADP <=> L-Aspartyl-tRNA(Asn) + L-Glutamine + ATP + H2O (R04212, EC 6.3.5.6). Catalysed by aspartyl-tRNA(Asn)/glutamyl-tRNA(Gln) amidotransferase subunit A: gatA (PSDVSF_34270); aspartyl-tRNA(Asn)/glutamyl-tRNA(Gln) amidotransferase subunit B: gatB (PSDVSF_00650); aspartyl-tRNA(Asn)/glutamyl-tRNA(Gln) amidotransferase subunit C: gatC (PSDVSF_34260).
L-Cysteine => L-Cysteinyl-tRNA(Cys). ATP + L-Cysteine + tRNA(Cys) <=> AMP + Diphosphate + L-Cysteinyl-tRNA(Cys) (R03650, EC 6.1.1.16). Catalysed by cysteinyl-tRNA synthetase: cysS (PSDVSF_26160).
L-Glutamine => Glutaminyl-tRNA. ATP + L-Glutamine + tRNA(Gln) <=> AMP + Diphosphate + Glutaminyl-tRNA (R03652, EC 6.1.1.18). Catalysed by glutaminyl-tRNA synthetase: glnS (PSDVSF_15100).
Glutaminyl-tRNA => L-Glutamyl-tRNA(Gln). Glutaminyl-tRNA + L-Glutamate + Orthophosphate + ADP <=> L-Glutamyl-tRNA(Gln) + L-Glutamine + ATP + H2O (R03905, EC 6.3.5.7). Catalysed by aspartyl-tRNA(Asn)/glutamyl-tRNA(Gln) amidotransferase subunit A: gatA; aspartyl-tRNA(Asn)/glutamyl-tRNA(Gln) amidotransferase subunit B: gatB; aspartyl-tRNA(Asn)/glutamyl-tRNA(Gln) amidotransferase subunit C: gatC.
Glycine => Glycyl-tRNA(Gly). ATP + Glycine + tRNA(Gly) <=> AMP + Diphosphate + Glycyl-tRNA(Gly) (R03654, EC 6.1.1.14). Catalysed by glycyl-tRNA synthetase alpha chain: glyQ (PSDVSF_03020); glycyl-tRNA synthetase beta chain: glyS (PSDVSF_03030).
L-Histidine => L-Histidyl-tRNA(His). ATP + L-Histidine + tRNA(His) <=> AMP + Diphosphate + L-Histidyl-tRNA(His) (R03655, EC 6.1.1.21). Catalysed by histidyl-tRNA synthetase: hisS (PSDVSF_20970).
L-Isoleucine => L-Isoleucyl-tRNA(Ile). ATP + L-Isoleucine + tRNA(Ile) <=> AMP + Diphosphate + L-Isoleucyl-tRNA(Ile) (R03656, EC 6.1.1.5). Catalysed by isoleucyl-tRNA synthetase: ileS (PSDVSF_03210).
L-Leucine => L-Leucyl-tRNA. ATP + L-Leucine + tRNA(Leu) <=> AMP + Diphosphate + L-Leucyl-tRNA (R03657, EC 6.1.1.4). Catalysed by leucyl-tRNA synthetase: leuS (PSDVSF_29170).
L-Lysine => L-Lysyl-tRNA. ATP + L-Lysine + tRNA(Lys) <=> AMP + Diphosphate + L-Lysyl-tRNA (R03658, EC 6.1.1.6). Catalysed by lysyl-tRNA synthetase, class II: lysS (PSDVSF_05640).
L-Methionine => L-Methionyl-tRNA. ATP + L-Methionine + tRNA(Met) <=> AMP + Diphosphate + L-Methionyl-tRNA (R03659, EC 6.1.1.10). Catalysed by methionyl-tRNA synthetase: metG (PSDVSF_09800).
L-Methionyl-tRNA + 10-Formyltetrahydrofolate <=> Tetrahydrofolate + N-Formylmethionyl-tRNA (R03940, EC 2.1.2.9). Catalysed by methionyl-tRNA formyltransferase: fmt (PSDVSF_21000).
L-Phenylalanine => L-Phenylalanyl-tRNA(Phe). ATP + L-Phenylalanine + tRNA(Phe) <=> AMP + Diphosphate + L-Phenylalanyl-tRNA(Phe) (R03660, EC 6.1.1.20). Catalysed by phenylalanyl-tRNA synthetase alpha chain: pheS (PSDVSF_11310); phenylalanyl-tRNA synthetase beta chain: pheT (PSDVSF_11300).
L-Proline => L-Prolyl-tRNA(Pro). ATP + L-Proline + tRNA(Pro) <=> AMP + Diphosphate + L-Prolyl-tRNA(Pro) (R03661, EC 6.1.1.15). Catalysed by prolyl-tRNA synthetase: proS (PSDVSF_16440).
L-Serine => L-Seryl-tRNA(Ser). ATP + L-Serine + tRNA(Ser) <=> AMP + Diphosphate + L-Seryl-tRNA(Ser) (R03662, EC 6.1.1.11). Catalysed by seryl-tRNA synthetase: serS (PSDVSF_19880).
L-Threonine => L-Threonyl-tRNA(Thr). ATP + L-Threonine + tRNA(Thr) <=> AMP + Diphosphate + L-Threonyl-tRNA(Thr) (R03663, EC 6.1.1.3). Catalysed by threonyl-tRNA synthetase: thrS (PSDVSF_11350).
L-Tryptophan => L-Tryptophanyl-tRNA(Trp). ATP + L-Tryptophan + tRNA(Trp) <=> AMP + Diphosphate + L-Tryptophanyl-tRNA(Trp) (R03664, EC 6.1.1.2). Catalysed by tryptophanyl-tRNA synthetase: trpS (PSDVSF_11660).
L-Valine => L-Valyl-tRNA(Val). ATP + L-Valine + tRNA(Val) <=> AMP + Diphosphate + L-Valyl-tRNA(Val) (R03665, EC 6.1.1.9). Catalysed by valyl-tRNA synthetase: valS (PSDVSF_18220).
L-Aspartate => L-Aspartyl-tRNA(Asp). tRNA(Asp) + L-Aspartate + ATP <=> L-Aspartyl-tRNA(Asp) + Diphosphate + AMP (R05577, EC 6.1.1.12). Catalysed by aspartyl-tRNA synthetase: aspS (PSDVSF_20980).
L-Glutamate => L-Glutamyl-tRNA(Glu). tRNA(Glu) + L-Glutamate + ATP <=> L-Glutamyl-tRNA(Glu) + Diphosphate + AMP (R05578, EC 6.1.1.17). Catalysed by glutamyl-tRNA synthetase: gltX (PSDVSF_29320).
L-Serine => L-Seryl-tRNA(Sec). ATP + L-Serine + tRNA(Sec) <=> AMP + Diphosphate + L-Seryl-tRNA(Sec) (R08218, EC 6.1.1.11). Catalysed by seryl-tRNA synthetase: serS.
L-Seryl-tRNA(Sec) => L-Selenocysteinyl-tRNA(Sec). L-Seryl-tRNA(Sec) + Selenophosphoric acid <=> L-Selenocysteinyl-tRNA(Sec) + Orthophosphate (R08219, EC 2.9.1.1). Catalysed by L-seryl-tRNA(Ser) seleniumtransferase: selA (PSDVSF_09920).

Other genes on the map:
PSDVSF_t00300: tRNA-Ala [K14218]
PSDVSF_t00310: tRNA-Ala [K14218]
PSDVSF_t00530: tRNA-Arg [K14219]
PSDVSF_t00140: tRNA-Asn [K14220]
PSDVSF_t00190: tRNA-Cys [K14222]
PSDVSF_t00170: tRNA-Gly [K14225]
PSDVSF_t00180: tRNA-Gly [K14225]
PSDVSF_t00200: tRNA-Gly [K14225]
PSDVSF_t00560: tRNA-Gly [K14225]
PSDVSF_t00050: tRNA-Ile [K14227]
PSDVSF_t00440: tRNA-Ile [K14227]
PSDVSF_t00460: tRNA-Ile [K14227]
PSDVSF_t00400: tRNA-Lys [K14229]
PSDVSF_t00220: tRNA-Met [K14230]
PSDVSF_t00410: tRNA-Phe [K14231]
PSDVSF_t00040: tRNA-Pro [K14232]
PSDVSF_t00360: tRNA-Pro [K14232]
PSDVSF_t00540: tRNA-Thr [K14234]
PSDVSF_t00160: tRNA-Val [K14237]

The pathway described above: Aminoacyl-tRNA biosynthesis - Pseudodesulfovibrio sediminis
KEGG pathway psef00970
Class: Genetic Information Processing > Translation
